A KEGG organism pathway
Organism: Staphylococcus ureilyticus (Prokaryotes > Bacteria > Bacilli > Staphylococcus)
The steps and any description are KEGG's general ones. This genome's genes are matched to them by orthology.

Reactions:
L-Tyrosine <=> 3-(4-Hydroxyphenyl)pyruvate. L-Tyrosine + 2-Oxoglutarate <=> 3-(4-Hydroxyphenyl)pyruvate + L-Glutamate (R00734, EC 2.6.1.9). Catalysed by histidinol-phosphate aminotransferase: hisC (MUA21_02290), MUA21_10585.
Prephenate => 3-(4-Hydroxyphenyl)pyruvate. Prephenate + NAD+ <=> 3-(4-Hydroxyphenyl)pyruvate + CO2 + NADH + H+ (R01728, EC 1.3.1.12). Catalysed by prephenate dehydrogenase: MUA21_05610.

This pathway is Novobiocin biosynthesis - Staphylococcus ureilyticus.
KEGG pathway sury00401
Class: Metabolism > Biosynthesis of other secondary metabolites
